Galactose metabolism in Collinsella aerofaciens ERR2230087
Subsystem of AGORA2 Collinsella aerofaciens ERR2230087, a genome-scale metabolic model of Collinsella aerofaciens ERR2230087, version 2.01. It holds 9 reactions and 11 genes.

1. 6-phospho-beta-galactosidase, EC 3.2.1.85
   H2O + Lactose 6-phosphate <-> 6-Phospho-D-galactose + D-glucose  (cytosol)

2. 6-phospho-beta-galactosidase, EC 3.2.1.85
   H2O + Lactose 6-phosphate <-> 6-Phospho-D-galactose + beta D-glucose  (cytosol)
   Genes: ERR2230087.contigs.RAST.CDS.1086 or ERR2230087.contigs.RAST.CDS.1092 or ERR2230087.contigs.RAST.CDS.1088

3. galactose-6-phosphate isomerase, EC 5.3.1.26
   6-Phospho-D-galactose <-> D-Tagatose 6-phosphate  (cytosol)
   Genes: ERR2230087.contigs.RAST.CDS.1081 or ERR2230087.contigs.RAST.CDS.1080

4. Galactokinase, EC 2.7.1.6
   ATP + D-Galactose -> ADP + D-galactopyranose 1-phosphate + H+  (cytosol)
   Genes: ERR2230087.contigs.RAST.CDS.1076

5. Galactose-1-Phosphate Uridylyltransferase, EC 2.7.7.10, 2.7.7.64
   D-galactopyranose 1-phosphate + H+ + UTP <-> Diphosphate + UDP-D-galactose(2-)  (cytosol)
   Genes: ERR2230087.contigs.RAST.CDS.1077 or ERR2230087.contigs.RAST.CDS.286

6. UDPglucose 4-Epimerase, EC 5.1.3.2
   UDPglucose <-> UDP-D-galactose(2-)  (cytosol)
   Genes: ERR2230087.contigs.RAST.CDS.212

7. UDPglucose-Hexose-1-Phosphate Uridylyltransferase, EC 2.7.7.12
   D-galactopyranose 1-phosphate + UDPglucose <-> D-Glucose 1-phosphate + UDP-D-galactose(2-)  (cytosol)

8. UTP-Glucose-1-Phosphate Uridylyltransferase, EC 2.7.7.9
   D-Glucose 1-phosphate + H+ + UTP <-> Diphosphate + UDPglucose  (cytosol)
   Genes: ERR2230087.contigs.RAST.CDS.894

9. Tagatose-bisphosphate aldolase, EC 4.1.2.40
   D-Tagatose 1,6-biphosphate <-> Dihydroxyacetone phosphate + Glyceraldehyde 3-phosphate  (cytosol)
   Genes: ERR2230087.contigs.RAST.CDS.1071